L-lysine degradation via saccharopine pathway in Geobacillus subterraneus

Class: Amino-acid degradation. Proteins placed by automatic annotation (unreviewed entries).

Sub-pathway: glutaryl-CoA from L-lysine
Step 6 of 6: dihydrolipoyllysine-residue succinyltransferase (EC 2.3.1.61). Genes: odhB (GsuE55_17360, A0A679FLU5)
  N(6)-[(R)-dihydrolipoyl]-L-lysyl-[protein] + succinyl-CoA = N(6)-[(R)-S(8)-succinyldihydrolipoyl]-L-lysyl-[protein] + CoA [RHEA:15213]
